A KEGG organism pathway
Organism: Paenibacillus urinalis (Prokaryotes > Bacteria > Bacilli > Paenibacillus)
Projected from a reference pathway through KEGG orthologs, so not all of it need apply to this organism.

Reaction sequence 1 (genes listed for only part of it):
(1) Chorismate => 3-[(1-Carboxyvinyl)oxy]benzoate. Chorismate <=> 3-[(1-Carboxyvinyl)oxy]benzoate + H2O (R10666, EC 4.2.1.151). Catalysed by chorismate dehydratase: PUW25_16900.
(2) 3-[(1-Carboxyvinyl)oxy]benzoate => 6-Amino-6-deoxyfutalosine. S-Adenosyl-L-methionine + 3-[(1-Carboxyvinyl)oxy]benzoate + H2O <=> 6-Amino-6-deoxyfutalosine + L-Methionine + HCO3- (R10667, EC 2.5.1.120). Catalysed by aminodeoxyfutalosine synthase: mqnE (PUW25_20865).
(3) 6-Amino-6-deoxyfutalosine => Futalosine. Reaction R10695. No gene is listed for this step.
(4) Futalosine => Dehypoxanthine futalosine. Futalosine + H2O <=> Dehypoxanthine futalosine + Hypoxanthine (R08587, EC 3.2.2.26). Catalysed by futalosine hydrolase: PUW25_04950.
(5) Dehypoxanthine futalosine => Cyclic dehypoxanthine futalosine. Dehypoxanthine futalosine + S-Adenosyl-L-methionine <=> Cyclic dehypoxanthine futalosine + 5'-Deoxyadenosine + L-Methionine (R08588, EC 1.21.98.1). Catalysed by cyclic dehypoxanthinyl futalosine synthase: mqnC (PUW25_07700).
(6) Cyclic dehypoxanthine futalosine => 1,4-Dihydroxy-6-naphthoate. Cyclic dehypoxanthine futalosine <=> 1,4-Dihydroxy-6-naphthoate + Glycerone (R08589, EC 4.1.99.29). Catalysed by 5,8-dihydroxy-2-naphthoate synthase: PUW25_04945.

Further reactions:
  Chorismate <=> Isochorismate (R01717, EC 5.4.4.2). Catalysed by isochorismate synthase: dhbC (PUW25_10830).
  4-Hydroxybenzoate + all-trans-Polyprenyl diphosphate => 4-Hydroxy-3-polyprenylbenzoate. all-trans-Polyprenyl diphosphate + 4-Hydroxybenzoate <=> 4-Hydroxy-3-polyprenylbenzoate + Diphosphate (R05000, EC 2.5.1.39). Catalysed by 4-hydroxybenzoate polyprenyltransferase: ubiA (PUW25_16910).
  2-Methoxy-6-all-trans-polyprenyl-1,4-benzoquinol => 5-Methoxy-2-methyl-3-(all-trans-polyprenyl)benzene-1,4-diol. S-Adenosyl-L-methionine + 2-Methoxy-6-all-trans-polyprenyl-1,4-benzoquinol <=> S-Adenosyl-L-homocysteine + 5-Methoxy-2-methyl-3-(all-trans-polyprenyl)benzene-1,4-diol (R09737, EC 2.1.1.201). Catalysed by demethylmenaquinone methyltransferase / 2-methoxy-6-polyprenyl-1,4-benzoquinol methylase: PUW25_16915.
  1,4-Dihydroxy-2-naphthoate + all-trans-Polyprenyl diphosphate => Demethylmenaquinol. all-trans-Polyprenyl diphosphate + 1,4-Dihydroxy-2-naphthoate <=> Demethylmenaquinol + Diphosphate + CO2 (R10757, EC 2.5.1.74). Catalysed by 1,4-dihydroxy-2-naphthoate polyprenyltransferase: PUW25_24155.
  Demethylmenaquinol => Menaquinol. Demethylmenaquinol + S-Adenosyl-L-methionine <=> Menaquinol + S-Adenosyl-L-homocysteine (R09736, EC 2.1.1.163). Catalysed by demethylmenaquinone methyltransferase / 2-methoxy-6-polyprenyl-1,4-benzoquinol methylase: PUW25_16915.
  4-Hydroxy-3-polyprenylbenzoate => 2-Polyprenylphenol. 2-Polyprenylphenol + CO2 <=> 4-Hydroxy-3-polyprenylbenzoate (R04985, EC 4.1.1.98). Catalysed by 4-hydroxy-3-polyprenylbenzoate decarboxylase: PUW25_15175; flavin prenyltransferase: PUW25_16905.
  Phylloquinone => Phylloquinol. Phylloquinone + NADH + H+ <=> Phylloquinol + NAD+ (R03816, EC 1.6.5.2). Catalysed by NAD(P)H dehydrogenase (quinone): PUW25_05385, PUW25_23065.
  Menaquinone => Menaquinol. Menaquinone + H+ + NADH <=> Menaquinol + NAD+ (R02964, EC 1.6.5.2). Catalysed by NAD(P)H dehydrogenase (quinone): PUW25_05385, PUW25_23065.
  2-Polyprenyl-6-methoxy-1,4-benzoquinone + S-Adenosyl-L-methionine <=> 2-Polyprenyl-3-methyl-6-methoxy-1,4-benzoquinone + S-Adenosyl-L-homocysteine (R08774). Catalysed by demethylmenaquinone methyltransferase / 2-methoxy-6-polyprenyl-1,4-benzoquinol methylase: PUW25_16915.

Name of this pathway: Ubiquinone and other terpenoid-quinone biosynthesis - Paenibacillus urinalis
KEGG pathway pui00130
Class: Metabolism > Metabolism of cofactors and vitamins

Ubiquinone (UQ), also called coenzyme Q, and plastoquinone (PQ) are electron carriers in oxidative phosphorylation and photosynthesis, respectively. The quinoid nucleus of ubiquinone is derived from the shikimate pathway; 4-hydroxybenzoate is directly formed from chorismate in bacteria, while it can be formed from either chorismate or tyrosine in yeast. The following biosynthesis of terpenoid moiety involves reactions of prenylation, decarboxylation, and three hydroxylations alternating with three methylations. The order of these reactions are somewhat different between bacteria and yeast. Phylloquinone (vitamin K1), menaquinone (vitamin K2), and tocopherol (vitamin E) are fat-soluble vitamins. Phylloquinone is a compound present in all photosynthetic plants serving as a cofactor for photosystem I-mediated electron transport. Menaquinone is an obligatory component of the electron-transfer pathway in bacteria.
